One subsystem of Gut microbiome atlas model msp_0874, a genome-scale metabolic model of unclassified Oscillibacter (metagenomic species pangenome msp_0874): 14 reactions.
The model file names no subsystems; reactions are grouped by the subsystem or pathway that their identifiers have in BiGG, VMH, KEGG or MetaCyc, so a group may be only a fragment of its pathway.

1. ATP:oxaloacetate carboxy-lyase (transphosphorylating), EC 4.1.1.49
   ATP + Oxaloacetate + H+ -> ADP + CO2 + Phosphoenolpyruvate  (cytosol)

2. ATP:pyruvate O2-phosphotransferase, EC 2.7.1.40
   ADP + Phosphoenolpyruvate -> ATP + Pyruvate  (cytosol)

3. pyruvate:thiamin diphosphate acetaldehydetransferase, EC 1.2.4.1, 2.2.1.6, 4.1.1.1
   Pyruvate + TPP + H+ -> CO2 + 2-Hydroxyethyl-ThPP  (cytosol)

4. (S)-Lactate:NAD+ oxidoreductase, EC 1.1.1.27
   NADH + Pyruvate + H+ -> NAD + L-Lactate  (cytosol)

5. pyruvate:ferredoxin 2-oxidoreductase (CoA-acetylating), EC 1.2.7.1
   CoA + Pyruvate + 2 Oxidizedferredoxin -> CO2 + Acetyl-CoA + 2 H+ + 2 Reducedferredoxin  (cytosol)

6. acetyl-CoA:enzyme N6-(dihydrolipoyl)lysine S-acetyltransferase, EC 2.3.1.12
   Acetyl-CoA + Dihydrolipoamide <-> CoA + S-Acetyldihydrolipoamide  (cytosol)

7. Ethanol:NAD+ oxidoreductase, EC 1.1.1.1, 1.1.1.71
   NAD + Ethanol <-> NADH + H+ + Acetaldehyde  (cytosol)

8. alpha-D-Glucose 1-phosphate 1,6-phosphomutase, EC 5.4.2.2, 5.4.2.5
   Glucose-1-phosphate <-> D-glucose-6-phosphate  (cytosol)

9. alpha-D-Glucose 6-phosphate ketol-isomerase, EC 5.1.3.15, 5.3.1.9
   D-glucose-6-phosphate <-> beta-D-Glucose 6-phosphate  (cytosol)

10. beta-D-Glucose 6-phosphate ketol-isomerase, EC 5.3.1.9
   beta-D-Glucose 6-phosphate <-> D-fructose-6-phosphate  (cytosol)

11. D-Glyceraldehyde-3-phosphate ketol-isomerase, EC 5.3.1.1
   Glyceraldehyde3-phosphate <-> Glycerone-phosphate  (cytosol)

12. D-Glyceraldehyde-3-phosphate:NAD+ oxidoreductase(phosphorylating), EC 1.2.1.12, 1.2.1.13, 1.2.1.59
   NAD + Phosphate + Glyceraldehyde3-phosphate <-> NADH + 1,3-Bisphospho-D-glycerate  (cytosol)

13. ATP:3-phospho-D-glycerate 1-phosphotransferase, EC 2.7.2.3
   ADP + 1,3-Bisphospho-D-glycerate -> ATP + H+ + 3-Phosphoglycerate  (cytosol)

14. 2-Phospho-D-glycerate 2,3-phosphomutase, EC 5.4.2.1, 5.4.2.4
   2-Phospho-D-glycerate <-> 3-Phosphoglycerate  (cytosol)

Subsystem: Glycolysis / Gluconeogenesis